Organism: Actinomyces urogenitalis DSM 15434. Proteins placed by automatic annotation (unreviewed entries).

Sub-pathway: CDP-diacylglycerol from sn-glycerol 3-phosphate
Step 3 of 3: phosphatidate cytidylyltransferase (EC 2.7.7.41). Genes: cdsA (HMPREF0058_1757, C0W7B3)
  a 1,2-diacyl-sn-glycero-3-phosphate + CTP + H(+) = a CDP-1,2-diacyl-sn-glycerol + diphosphate [RHEA:16229]

Pathway: CDP-diacylglycerol biosynthesis (phospholipid metabolism) in Actinomyces urogenitalis DSM 15434.
